Transport in Aestuariibacter aggregatus CGMCC 1 8995
Subsystem of EMBL GEMs Aestuariibacter aggregatus CGMCC 1 8995, a genome-scale metabolic model of Aestuariibacter aggregatus CGMCC 1 8995. It holds 52 reactions and 45 genes.
The model file names no subsystems; reactions are grouped by the subsystem or pathway that their identifiers have in BiGG, VMH, KEGG or MetaCyc, so a group may be only a fragment of its pathway.

- H+ [extracellular space] + 2-Phosphoglycolate [extracellular space] ⇌ 2-Phosphoglycolate [cytosol] + H+ [cytosol]. 2 Phosphoglycolate transport inout via proton symport, no gene assigned.
- Adenosine [extracellular space] + H+ [extracellular space] → Adenosine [cytosol] + H+ [cytosol]. Adenosine transport in via proton symport, encoded by WP_073325142.1.
- L-Arabinose [extracellular space] + H+ [extracellular space] ⇌ L-Arabinose [cytosol] + H+ [cytosol]. L-arabinose transport via proton symport, encoded by WP_073318798.1 or WP_073324231.1.
- ATP [cytosol] + Calcium [cytosol] + H2O [cytosol] → ADP [cytosol] + H+ [cytosol] + Phosphate [cytosol] + Calcium [extracellular space]. Calcium efflux  via ABC system (EC 3.6.3, 3.6.3.8), encoded by WP_073324138.1.
- Cadmium [cytosol] + H+ [extracellular space] + Potassium [extracellular space] → H+ [cytosol] + Potassium [cytosol] + Cadmium [extracellular space]. Cadminum transport out via antiport, encoded by WP_014951213.1.
- Citrate [extracellular space] + H+ [extracellular space] + Nickel [extracellular space] → Citrate [cytosol] + H+ [cytosol] + Nickel [cytosol]. Citrate transport in via Ni complex, no gene assigned.
- Cytosine [extracellular space] + H+ [extracellular space] → Cytosine [cytosol] + H+ [cytosol]. Cytosine transport in via proton symport, encoded by WP_073317744.1.
- Cytidine [extracellular space] + H+ [extracellular space] → Cytidine [cytosol] + H+ [cytosol]. Cytidine transport in via proton symport, encoded by WP_073325142.1.
- H+ [extracellular space] + Diacetyl [cytosol] → H+ [cytosol] + Diacetyl [extracellular space]. Diacetyl transport out via proton antiport, no gene assigned.
- D-Alanine [extracellular space] + H+ [extracellular space] ⇌ D-Alanine [cytosol] + H+ [cytosol]. D-alanine transport via proton symport, encoded by WP_073321549.1.
- Dihydroxyacetone [extracellular space] ⇌ Dihydroxyacetone [cytosol]. Dihydroxyacetone transport via facilitated diffusion, no gene assigned.
- H+ [extracellular space] + D-Serine [extracellular space] ⇌ H+ [cytosol] + D-Serine [cytosol]. D-serine transport via proton symport, encoded by WP_073321549.1.
- 1-deoxy-D-xylulose [extracellular space] ⇌ 1-deoxy-D-xylulose [periplasm]. 1-deoxy-d-xyluose transport, no gene assigned.
- ATP [cytosol] + H2O [cytosol] + Fe2+ [extracellular space] → ADP [cytosol] + Fe2+ [cytosol] + H+ [cytosol] + Phosphate [cytosol]. Iron (II) transport via ABC system, encoded by WP_073324152.1 or (WP_073324193.1 and WP_073325424.1).
- ATP [cytosol] + H2O [cytosol] + Fe3+ [extracellular space] → ADP [cytosol] + Fe3+ [cytosol] + H+ [cytosol] + Phosphate [cytosol]. Iron (III) transport via ABC system (EC 3.6.3.30), encoded by WP_073324193.1 and WP_073325424.1.
- Formate [extracellular space] + H+ [extracellular space] → Formate [cytosol] + H+ [cytosol]. Formate transport in via proton symport, encoded by WP_073324948.1.
- Phosphoenolpyruvate [cytosol] + D-Fructose [extracellular space] → D-Fructose 1-phosphate [cytosol] + Pyruvate [cytosol]. D-fructose transport via PEP:Pyr PTS, encoded by WP_073320250.1 or (WP_073320250.1 and WP_073320256.1 and WP_073325346.1).
- D-Fructose [periplasm] + H+ [periplasm] → D-Fructose [cytosol] + H+ [cytosol]. D-fructose transport in via proton symport (periplasm), encoded by WP_073325254.1.
- D-Galactose [extracellular space] + H+ [extracellular space] → D-Galactose [cytosol] + H+ [cytosol]. D galactose transport in via proton symport, encoded by WP_073318798.1 or WP_073324445.1.
- D-Galacturonate [extracellular space] + H+ [extracellular space] ⇌ D-Galacturonate [cytosol] + H+ [cytosol]. D-galacturonate transport via proton symport, reversible, encoded by WP_073323237.1.
- D-Glucuronate [extracellular space] + H+ [extracellular space] ⇌ D-Glucuronate [cytosol] + H+ [cytosol]. D-glucuronate transport via proton symport, reversible, encoded by WP_073323237.1.
- ATP [cytosol] + H2O [cytosol] + Beta-1,3/1,4-glucan (Barley, n=6, Glc beta1->3,4 Glc) [extracellular space] → ADP [cytosol] + H+ [cytosol] + Phosphate [cytosol] + Beta-1,3/1,4-glucan (Barley, n=6, Glc beta1->3,4 Glc) [cytosol]. Glucan transport via ATP transporter, no gene assigned.
- ATP [cytosol] + H2O [cytosol] + Beta-1,3/1,4-glucan (Barley, n=4, Glc beta1->3,4 Glc) [extracellular space] → ADP [cytosol] + H+ [cytosol] + Phosphate [cytosol] + Beta-1,3/1,4-glucan (Barley, n=4, Glc beta1->3,4 Glc) [cytosol]. Glucan transport via ATP transporter, no gene assigned.
- L-Glutamate [extracellular space] + H+ [extracellular space] ⇌ L-Glutamate [cytosol] + H+ [cytosol]. L glutamate transport via proton symport  reversible, encoded by WP_073324747.1.
- L-Glutamate [extracellular space] + Sodium [extracellular space] → L-Glutamate [cytosol] + Sodium [cytosol]. Na+/glutamate symport, encoded by WP_073324747.1.
- Glycine betaine [extracellular space] + H+ [extracellular space] ⇌ Glycine betaine [cytosol] + H+ [cytosol]. Glycine betaine transport via proton symport, reversible, no gene assigned.
- H+ [periplasm] + Hexadecanoate (n-C16:0) [periplasm] → H+ [cytosol] + Hexadecanoate (n-C16:0) [cytosol]. Hexadecanoate transport via proton symport, encoded by WP_073322639.1.
- Potassium [extracellular space] → Potassium [cytosol]. Potassium transport via uniport (facilitated diffusion), encoded by WP_073317915.1.
- ATP [cytosol] + H2O [cytosol] + Laminaribiose [extracellular space] → ADP [cytosol] + H+ [cytosol] + Phosphate [cytosol] + Laminaribiose [cytosol]. Laminoribiose transport via ABC-transporter, no gene assigned.
- L-Lysine [cytosol] + H+ [extracellular space] → H+ [cytosol] + L-Lysine [extracellular space]. L lysine transport out via proton antiport reversible, encoded by WP_073316748.1.
- H+ [extracellular space] + D-Malate [extracellular space] → H+ [cytosol] + D-Malate [cytosol]. D malate transport in via proton symport, no gene assigned.
- L-Lactate [cytosol] + Sodium [cytosol] + 2 H+ [extracellular space] + L-Malate [extracellular space] → 2 H+ [cytosol] + L-Malate [cytosol] + L-Lactate [extracellular space] + Sodium [extracellular space]. Malate HNa lactate antiporter, encoded by WP_073324524.1.
- ATP [cytosol] + H2O [cytosol] + Maltoheptaose [extracellular space] → ADP [cytosol] + H+ [cytosol] + Maltoheptaose [cytosol] + Phosphate [cytosol]. MALTHPabc, no gene assigned.
- Magnesium [extracellular space] → Magnesium [cytosol]. Magnesium transport in/out via permease (no H+), encoded by WP_073317373.1 or WP_073321080.1.
- H+ [extracellular space] + Mn2+ [extracellular space] → H+ [cytosol] + Mn2+ [cytosol]. Manganese transport in via proton symport, encoded by WP_073323250.1 or WP_073323592.1.
- 4 H+ [cytosol] + Sodium [cytosol] + NADH [cytosol] + Ubiquinone-8 [cytosol] → NAD+ [cytosol] + Ubiquinol-8 [cytosol] + 3 H+ [periplasm] + Sodium [periplasm]. NADH: quinone oxidoreductas, NQR-type, encoded by WP_073325156.1 and WP_073325157.1 and WP_073325158.1 and WP_073325159.1 and WP_073325160.1 and WP_073325161.1.
- H+ [periplasm] + Ammonium [periplasm] → H+ [cytosol] + Ammonium [cytosol]. Ammonia ireversible transport (periplasm), encoded by WP_073321281.1 or WP_073324282.1.
- Nitrite [cytosol] + Nitrate [extracellular space] → Nitrate [cytosol] + Nitrite [extracellular space]. Nitrate transport in via nitrite antiport, encoded by WP_073323680.1.
- H+ [periplasm] + Octadecanoate (n-C18:0) [periplasm] → H+ [cytosol] + Octadecanoate (n-C18:0) [cytosol]. Octadecanoate transport via proton symport, encoded by WP_073323157.1.
- H+ [periplasm] + Octadecenoate (n-C18:1) [periplasm] → H+ [cytosol] + Octadecenoate (n-C18:1) [cytosol]. Octadecenoate transport via proton symport, encoded by WP_073323157.1.
- 3 Sodium [extracellular space] + Phosphate [extracellular space] → 3 Sodium [cytosol] + Phosphate [cytosol]. Phosphate transport in/out via three Na+ symporter, encoded by WP_073325120.1.
- 3 H+ [cytosol] + NAD+ [cytosol] + Ferredoxin (reduced form 4:2) [cytosol] → NADH [cytosol] + 2 H+ [extracellular space] + Ferredoxin (oxidized form 4:2) [cytosol]. Ferredoxin:NAD oxidoreductase ( 2 protons traslocation), encoded by WP_073318773.1 and WP_073318776.1 and WP_073325090.1 and WP_073325091.1 and WP_073325108.1 and WP_084526215.1.
- H+ [extracellular space] + Sulfate [extracellular space] → H+ [cytosol] + Sulfate [cytosol]. Sulfate transport in via proton symport, encoded by WP_073320587.1.
- H+ [periplasm] + Spermidine [periplasm] → H+ [cytosol] + Spermidine [cytosol]. Spermidine transport in via proton symport, no gene assigned.
- Sulfur [extracellular space] ⇌ Sulfur [cytosol]. Sulfur diffusion, spontaneous (no gene).
- H+ [extracellular space] + Thymidine [extracellular space] → H+ [cytosol] + Thymidine [cytosol]. Thymidine transport in via proton symport, encoded by WP_073325142.1.
- H+ [extracellular space] + Xanthine [extracellular space] → H+ [cytosol] + Xanthine [cytosol]. Xanthine transport in via proton symport, encoded by WP_073324919.1.
- ATP [cytosol] + H2O [cytosol] + Xylotriose [extracellular space] → ADP [cytosol] + H+ [cytosol] + Phosphate [cytosol] + Xylotriose [cytosol]. Xylotriose ABC transport, no gene assigned.
- ATP [cytosol] + H2O [cytosol] + Xylan (4 backbone units, 1 glcur side chain) [extracellular space] → ADP [cytosol] + H+ [cytosol] + Phosphate [cytosol] + Xylan (4 backbone units, 1 glcur side chain) [cytosol]. Oligo-xylan ABC transport, no gene assigned.
- ATP [cytosol] + H2O [cytosol] + Xylobiose [extracellular space] → ADP [cytosol] + H+ [cytosol] + Phosphate [cytosol] + Xylobiose [cytosol]. Xylobiose ABC transport, no gene assigned.
- H+ [extracellular space] + D-Xylose [extracellular space] → H+ [cytosol] + D-Xylose [cytosol]. D-xylose transport in via proton symport, encoded by WP_073318798.1.
- Zinc [cytosol] + H+ [extracellular space] + Potassium [extracellular space] → H+ [cytosol] + Potassium [cytosol] + Zinc [extracellular space]. Zinc transport out via antiport, encoded by WP_014951213.1.

Genes: WP_073325142.1, WP_073318798.1, WP_073324231.1, WP_073324138.1, WP_014951213.1, WP_073317744.1, WP_073321549.1, WP_073324152.1, WP_073324193.1, WP_073325424.1, WP_073324948.1, WP_073320250.1, WP_073320256.1, WP_073325346.1, WP_073325254.1, WP_073324445.1, WP_073323237.1, WP_073324747.1, WP_073322639.1, WP_073317915.1, WP_073316748.1, WP_073324524.1, WP_073317373.1, WP_073321080.1, WP_073323250.1, WP_073323592.1, WP_073325156.1, WP_073325157.1, WP_073325158.1, WP_073325159.1, WP_073325160.1, WP_073325161.1, WP_073321281.1, WP_073324282.1, WP_073323680.1, WP_073323157.1, WP_073325120.1, WP_073318773.1, WP_073318776.1, WP_073325090.1, WP_073325091.1, WP_073325108.1, WP_084526215.1, WP_073320587.1, WP_073324919.1